Flagellar assembly - Desulfonema magnum
KEGG pathway dmm02040
Organism: Desulfonema magnum (Prokaryotes > Bacteria > Thermodesulfobacteriota > Desulfonema)
Genes are placed on KEGG's reference pathway by orthology. The organism may not use every step.
Class: Cellular Processes > Cell motility

Genes:
rpoD (dnm_010650): RNA polymerase sigma factor RpoD [K03086]
rpoN (dnm_024750): RNA polymerase sigma 54 factor [K03092]
